Organism: Inhella inkyongensis. Proteins placed by automatic annotation (unreviewed entries).

Sub-pathway: phosphatidylethanolamine from CDP-diacylglycerol
Step 2 of 2: phosphatidylserine decarboxylase (EC 4.1.1.65). Genes: psd (HNQ51_002585, A0A840S8C7)
  a 1,2-diacyl-sn-glycero-3-phospho-L-serine + H(+) = a 1,2-diacyl-sn-glycero-3-phosphoethanolamine + CO2 [RHEA:20828]

Not placed at a step:
Other members. Genes: HNQ51_001166 (A0A840S2A4)

Pathway: phosphatidylethanolamine biosynthesis (phospholipid metabolism) in Inhella inkyongensis.
